Folate Metabolism in Microbacterium ketosireducens DSM 12510
Subsystem of EMBL GEMs Microbacterium ketosireducens DSM 12510, a genome-scale metabolic model of Microbacterium ketosireducens DSM 12510. It holds 16 reactions and 12 genes.
The model file names no subsystems; reactions are grouped by the subsystem or pathway that their identifiers have in BiGG, VMH, KEGG or MetaCyc, so a group may be only a fragment of its pathway.

- Glycolaldehyde + H2O + NAD+ → Glycolate + 2 H+ + NADH in the cytosol. Glycolaldehyde dehydrogenase (EC 1.2.1.21), encoded by WP_045275892.1.
- ATP + 2 Amino 4 hydroxy 6 hydroxymethyl 7 8 dihydropteridine → AMP + H+ + 2 Amino 4 hydroxy 6 hydroxymethyl 7 8 dihydropteridine diphosphate in the cytosol. 2-amino-4-hydroxy-6-hydroxymethyldihydropteridine diphosphokinase, encoded by WP_045275037.1.
- 4-Aminobenzoate + 2 Amino 4 hydroxy 6 hydroxymethyl 7 8 dihydropteridine diphosphate → Dihydropteroate + Diphosphate in the cytosol. Dihydropteroate synthase (EC 2.5.1.15), encoded by WP_045275037.1 or WP_045275065.1 or WP_084613453.1.
- 7,8-Dihydrofolate + NADP+ ⇌ NADPH + Folate in the cytosol. Dihydrofolate reductase, no gene assigned.
- NADPH + Folate → 7,8-Dihydrofolate + NADP+ in the cytosol. Folate reductase (EC 1.5.1.3), encoded by WP_045276128.1.
- 5-Formyltetrahydrofolate + H+ → H2O + 5,10-Methenyltetrahydrofolate in the cytosol. Aminomethyltransferase (EC 2.1.2.10), encoded by WP_045275760.1.
- H2O + 5,10-Methenyltetrahydrofolate ⇌ 10-Formyltetrahydrofolate + H+ in the cytosol. Methenyltetrahydrofolate cyclohydrolase (EC 3.5.4.9), encoded by WP_045275848.1.
- 10-Formyltetrahydrofolate + H2O → Formate + H+ + 5,6,7,8-Tetrahydrofolate in the cytosol. Formyltetrahydrofolate deformylase (EC 3.5.1.10), encoded by WP_045275510.1.
- Glycine + NAD+ + 5,6,7,8-Tetrahydrofolate → CO2 + 5,10-Methylenetetrahydrofolate + NADH + Ammonium in the cytosol. Glycine Cleavage System (EC 2.1.2.10), encoded by WP_045275761.1.
- 5,10-Methylenetetrahydrofolate + NADP+ ⇌ 5,10-Methenyltetrahydrofolate + NADPH in the cytosol. Methylenetetrahydrofolate dehydrogenase (NADP) (EC 1.5.1.5), encoded by WP_045275848.1.
- H2O + 5,10-Methenyltetrahydrofolate → 5-Formyltetrahydrofolate + H+ in the cytosol. Tetrahydrofolate aminomethyltransferase (EC 2.1.2.10), no gene assigned.
- 5-Formyltetrahydrofolate + ATP → ADP + 5,10-Methenyltetrahydrofolate + Phosphate in the cytosol. 5 formethyltetrahydrofolate cyclo ligase (EC 6.3.3.2), encoded by WP_045274384.1.
- 5,10-Methylenetetrahydrofolate + NAD+ → 5,10-Methenyltetrahydrofolate + NADH in the cytosol. Methylenetetrahydrofolate dehydrogenase  NAD (EC 1.5.1.15), encoded by WP_045275848.1 or WP_045277170.1.
- 2 H+ + 5,10-Methylenetetrahydrofolate + NADH → 5-Methyltetrahydrofolate + NAD+ in the cytosol. 5,10-methylenetetrahydrofolate reductase (NADH) (EC 1.5.1.20), encoded by WP_045276151.1.
- H+ + 5,10-Methylenetetrahydrofolate + NADH → 5-Methyltetrahydrofolate + NAD+ in the cytosol. 5,10-methylenetetrahydrofolate reductase (NADH) (EC 1.5.1.20), encoded by WP_045276151.1.
- 2 H+ + 5,10-Methylenetetrahydrofolate + NADPH → 5-Methyltetrahydrofolate + NADP+ in the cytosol. 5 10 methylenetetrahydrofolatereductase  NADPH (EC 1.5.1.20), encoded by WP_045276151.1.

Genes: WP_045275037.1, WP_045275065.1, WP_084613453.1, WP_045276128.1, WP_045275760.1, WP_045274384.1, WP_045275510.1, WP_045275892.1, WP_045275761.1, WP_045275848.1, WP_045277170.1, WP_045276151.1